Organism: Sulfitobacter donghicola DSW-25 = KCTC 12864 = JCM 14565. Proteins placed by automatic annotation (unreviewed entries).

Sub-pathway: nicotinate D-ribonucleotide from nicotinate
Step 1 of 1: nicotinate phosphoribosyltransferase (EC 6.3.4.21). Genes: pncB (DSW25_01020, A0A073ILV7)
  5-phospho-alpha-D-ribose 1-diphosphate + nicotinate + ATP + H2O = nicotinate beta-D-ribonucleotide + ADP + phosphate + diphosphate [RHEA:36163]

Sub-pathway: deamido-NAD(+) from nicotinate D-ribonucleotide
Step 1 of 1: nicotinate-nucleotide adenylyltransferase (EC 2.7.7.18). Genes: nadD (DSW25_12960, A0A073IUR7)
  nicotinate beta-D-ribonucleotide + ATP + H(+) = deamido-NAD(+) + diphosphate [RHEA:22860]

Sub-pathway: NAD(+) from deamido-NAD(+) (L-Gln route)
Step 1 of 1: NAD(+) synthase (glutamine-hydrolyzing) (EC 6.3.5.1). Genes: nadE (DSW25_12830, A0A073IUP7)
  deamido-NAD(+) + L-glutamine + ATP + H2O = L-glutamate + AMP + diphosphate + NAD(+) + H(+) [RHEA:24384]

Sub-pathway: quinolinate from L-kynurenine
Step 2 of 3: kynureninase (EC 3.7.1.3). Genes: DSW25_12040 (A0A073IGP2)
  L-kynurenine + H2O = anthranilate + L-alanine + H(+) [RHEA:16813]
  3-hydroxy-L-kynurenine + H2O = 3-hydroxyanthranilate + L-alanine + H(+) [RHEA:25143]

Pathway: NAD(+) biosynthesis (cofactor biosynthesis) in Sulfitobacter donghicola DSW-25 = KCTC 12864 = JCM 14565.
